Methane metabolism - Palleronia sp. LCG004
KEGG pathway plcg00680
Organism: Palleronia sp. LCG004 (Prokaryotes > Bacteria > Alphaproteobacteria > Palleronia)
The steps and any description are KEGG's general ones. This genome's genes are matched to them by orthology.
Class: Metabolism > Energy metabolism

Methane is metabolized principally by methanotrophs and methanogens in the global carbon cycle. Methanotrophs consume methane as the only source of carbon, while methanogens produce methane as a metabolic byproduct. Methylotrophs, which are microorganisms that can obtain energy for growth by oxidizing one-carbon compounds, such as methanol and methane, are situated between methanotrophs and methanogens. Methanogens can obtain energy for growth by converting a limited number of substrates to methane under anaerobic conditions. Three types of methanogenic pathways are known: CO2 to methane, methanol to methane, and acetate to methane. Methanogens use 2-mercaptoethanesulfonate (CoM; coenzyme M) as the terminal methyl carrier in methanogenesis and have four enzymes for CoM biosynthesis. Coenzyme B-Coenzyme M heterodisulfide reductase (Hdr), requiring for the final reaction steps of methanogenic pathway, is divided into two types: cytoplasmic HdrABC in most methanogens and membrane-bound HdrED in Methanosarcina species. In methanotrophs and methyltrophs methane is oxidized to form formaldehyde, which is at the diverging point for further oxidation to CO2 for energy source and assimilation for biosynthesis. There are three pathways that convert formaldehyde to C2 or C3 compounds: serine pathway, ribulose monophosphate pathway, and xylulose monophosphate pathway. The first two pathways are found in prokaryotes and the third is found in yeast. As a special case of methylotrophs, various amines can be used as carbon sources in trimethylamine metabolism.

## Serine biosynthesis, glycerate-3P => serine (module M00020, complete in this genome)
(1) 3-Phospho-D-glycerate => 3-Phosphonooxypyruvate. 3-Phospho-D-glycerate + NAD+ <=> 3-Phosphonooxypyruvate + NADH + H+ (R01513, EC 1.1.1.95). Catalysed by D-3-phosphoglycerate dehydrogenase / 2-oxoglutarate reductase: serA (RVY76_10990), RVY76_17345.
(2) 3-Phosphonooxypyruvate => O-Phospho-L-serine. O-Phospho-L-serine + 2-Oxoglutarate <=> 3-Phosphonooxypyruvate + L-Glutamate (R04173, EC 2.6.1.52). Catalysed by phosphoserine aminotransferase: RVY76_10995.
(3) O-Phospho-L-serine => L-Serine. O-Phospho-L-serine + H2O <=> L-Serine + Orthophosphate (R00582, EC 3.1.3.3). Catalysed by phosphoserine phosphatase: serB (RVY76_11000).

## Formaldehyde assimilation, serine pathway (module M00346, partly present)
(1) Glycine => L-Serine. 5,10-Methylenetetrahydrofolate + Glycine + H2O <=> Tetrahydrofolate + L-Serine (R00945, EC 2.1.2.1). Catalysed by glycine hydroxymethyltransferase: glyA (RVY76_03965).
(2) L-Serine => Hydroxypyruvate. L-Serine + Glyoxylate <=> Hydroxypyruvate + Glycine (R00588, EC 2.6.1.45). Catalysed by alanine-glyoxylate transaminase / serine-glyoxylate transaminase / serine-pyruvate transaminase: RVY76_08760.
(3) Hydroxypyruvate => D-Glycerate. Reaction R01388. No gene is listed for this step.
(4) D-Glycerate => 2-Phospho-D-glycerate. D-Glycerate + ATP <=> 2-Phospho-D-glycerate + ADP (R08572, EC 2.7.1.165). Catalysed by glycerate 2-kinase: RVY76_01235.
(5) 2-Phospho-D-glycerate <=> Phosphoenolpyruvate. 2-Phospho-D-glycerate <=> Phosphoenolpyruvate + H2O (R00658, EC 4.2.1.11). Catalysed by enolase 1/2/3: eno (RVY76_09220).
(6) Phosphoenolpyruvate => Oxaloacetate. Reaction R00345. No gene is listed for this step.
(7) Oxaloacetate => (S)-Malate. (S)-Malate + NAD+ <=> Oxaloacetate + NADH + H+ (R00342, EC 1.1.1.37). Catalysed by malate dehydrogenase: mdh (RVY76_03655).
(8) (S)-Malate => L-Malyl-CoA. Reaction R01256. No gene is listed for this step.
(9) L-Malyl-CoA => Glyoxylate. Reaction R00473. No gene is listed for this step.
(10) Glyoxylate => Glycine. Reaction R00588 (RVY76_08760), as in step 2 of module M00346.

## Further reactions
* Acetate <=> Acetyl-CoA. ATP + Acetate + CoA <=> AMP + Diphosphate + Acetyl-CoA (R00235, EC 6.2.1.1). Catalysed by acetyl-CoA synthetase: RVY76_05600, acs (RVY76_09445).
* (2R)-3-Sulfolactate => 3-Sulfopyruvate. (2R)-3-Sulfolactate + NAD+ <=> 3-Sulfopyruvate + NADH + H+ (R07136, EC 1.1.1.37). Catalysed by malate dehydrogenase: mdh.
* Glycerone phosphate <=> D-Fructose 1,6-bisphosphate. D-Fructose 1,6-bisphosphate <=> Glycerone phosphate + D-Glyceraldehyde 3-phosphate (R01068, EC 4.1.2.13). Catalysed by fructose-bisphosphate aldolase, class I: RVY76_09325, RVY76_16580.
* D-Fructose 1,6-bisphosphate => D-Fructose 6-phosphate. D-Fructose 1,6-bisphosphate + H2O <=> D-Fructose 6-phosphate + Orthophosphate (R00762, EC 3.1.3.11). Catalysed by fructose-1,6-bisphosphatase II / sedoheptulose-1,7-bisphosphatase: glpX (RVY76_04475).
* D-Fructose 6-phosphate => D-Fructose 1,6-bisphosphate. ATP + D-Fructose 6-phosphate <=> ADP + D-Fructose 1,6-bisphosphate (R00756, EC 2.7.1.11). Catalysed by 6-phosphofructokinase 2: RVY76_03555.
* L-Serine => 5,10-Methylenetetrahydromethanopterin. L-Serine + 5,6,7,8-Tetrahydromethanopterin <=> 5,10-Methylenetetrahydromethanopterin + Glycine + H2O (R09099, EC 2.1.2.1). Catalysed by glycine hydroxymethyltransferase: glyA.
* 2-Phospho-D-glycerate <=> 3-Phospho-D-glycerate (R01518, EC 5.4.2.12). Catalysed by 2,3-bisphosphoglycerate-independent phosphoglycerate mutase: gpmI (RVY76_13415).
* Formate => CO2. Formate + NAD+ <=> H+ + CO2 + NADH (R00519, EC 1.17.1.9). Catalysed by formate dehydrogenase major subunit: fdhF (RVY76_16635); formate dehydrogenase subunit delta: RVY76_16630.
* S-(Hydroxymethyl)glutathione => S-Formylglutathione. S-(Hydroxymethyl)glutathione + NAD+ <=> S-Formylglutathione + NADH + H+ (R06983, EC 1.1.1.284). Catalysed by S-(hydroxymethyl)glutathione dehydrogenase / alcohol dehydrogenase: RVY76_10930.
* S-Formylglutathione => Formate. S-Formylglutathione + H2O <=> Formate + Glutathione (R00527, EC 3.1.2.12). Catalysed by S-formylglutathione hydrolase: fghA (RVY76_10905).

## Modules complete in this genome
* Serine biosynthesis, glycerate-3P => serine (M00020)
